Organism: Corchorus capsularis
Source: CcapsularisCyc enzyme list, placed on PMN pathways by enzyme name (computationally predicted pathway/genome database)

Reaction steps:
1. H2O + L-arginine => urea + L-ornithine (EC 3.5.3.1)
   enzyme: arginase, encoded by CCACVL1_03373
2. L-ornithine + H+ => putrescine + CO2 (EC 4.1.1.17)
   enzyme: ornithine decarboxylase, encoded by CCACVL1_27256, CCACVL1_27255, CCACVL1_09126, CCACVL1_03935

Genes (5): CCACVL1_03373, CCACVL1_27256, CCACVL1_27255, CCACVL1_09126, CCACVL1_03935

Pathway name: putrescine biosynthesis III

Identifier: PWY-46
Synonyms: ODC pathway
Pathway class: Putrescine Biosynthesis
Part of: superpathway of polyamine biosynthesis II
Linked pathways: putrescine -> spermidine biosynthesis I
Evidence in the reference record: experimental

Summary (from the reference record of this pathway):
General Backround The polyamines (the most common of which are putrescine, spermidine, and spermine) are a group of positively charged organic polycations that are involved in many biological processes, including binding to nucleic acids, stabilizing membranes, and stimulating several enzymes [PMID 3157043, 4873311, 1409623, 2185470]. While it is clear that polyamines are essential for normal cell growth, we still do not fully understand their specific molecular functions in vivo [PMID 3157043]. putrescine and spermidine are found in all life forms, and spermine is found mostly in eukaryotes. putrescine can be formed either directly from L-ornithine by ornithine decarboxylase (ODC) (see putrescine biosynthesis III) or indirectly from L-arginine by arginine decarboxylase (ADC) (see putrescine biosynthesis I and putrescine biosynthesis II). While the ODC pathway was considered the only mammalian pathway for polyamine biosynthesis, recently the presence of the ADC pathway in mammals has been demonstrated [PMID 11804860, 14738999]. In higher plants the presence of both pathways has been known for some time [PMID 11537482]. In bacteria, both pathways are common, and are often found side by side in the same organism [PMID 3157043]. About This Pathway In the ODC pathway putrescine is generated in a single reaction from L-ornithine by the enzyme ornithine decarboxylase. L-ornithine can be decarboxylated into putrescine for two purposes - either anabolically, for the generation of putrescine as a polyamine on its own, or as a precursor of spermidine, or catabolically, as a carbon and nitrogen source. Catabolic L-ornithine degradation is illustrated in the pathway superpathway of ornithine degradation. Enteric bacteria possess two forms of ornithine decarboxylase, a biosynthetic (or constitutive) form (for example, ornithine decarboxylase, biosynthetic), apparently present in all strains of Escherichia coli, and a biodegradative (or inducible) form (for example, ornithine decarboxylase, degradative), which is present in only some strains of Escherichia coli [PMID 3157043, 1939141]. Other organisms, such as Pseudomonas aeruginosa appear to have only a single ornithine decarboxylase, which is regulated in a complex manner to ensure proper expression for both polyamine biosynthesis and catabolism. Biosynthetic ornithine decarboxylase is inhibited by both putrescine and spermidine, and is activated by GTP and other nucleotides [PMID 4370496]. A synthetic compound, difluoromethylornithine, is a very potent mechanism-based (suicide) irreversible inhibitor of most ornithine decarboxylases, which has attracted much attention [PMID 6421528]. Interestingly, the Escherichia coli K-12 enzyme is completely immune to this inhibitor [PMID 6800359]. The formation of putrescine by the catalytic action of ornithine decarboxylase in Saccharomyces cerevisiae has been determined utilizing null mutants of the encoding gene (Δspe1) which are unable to grow but can be rescued by addition of polyamines to the growth medium [PMID 7929015, 7492339]. The regulation of the ornithine decarboxylase activity in yeast has been proposed to occur via an antizyme-like mechanism which controls the degradation of the enzyme [PMID 11535806].
